Pathway: Lipoic acid metabolism - Exiguobacterium sp. U13-1
KEGG pathway exu00785
Organism: Exiguobacterium sp. U13-1 (Prokaryotes > Bacteria > Bacilli > Exiguobacterium)
Genes are placed on KEGG's reference pathway by orthology. The organism may not use every step.
Class: Metabolism > Metabolism of cofactors and vitamins

## Pyruvate oxidation, pyruvate => acetyl-CoA (module M00307, complete in this genome)
1) Pyruvate + Thiamin diphosphate => 2-(alpha-Hydroxyethyl)thiamine diphosphate. Pyruvate + Thiamin diphosphate <=> 2-(alpha-Hydroxyethyl)thiamine diphosphate + CO2 (R00014, EC 1.2.4.1). Catalysed by pyruvate dehydrogenase E1 component subunit alpha: ESP131_13380; pyruvate dehydrogenase E1 component subunit beta: ESP131_13375.
2) 2-(alpha-Hydroxyethyl)thiamine diphosphate + Enzyme N6-(lipoyl)lysine <=> [Dihydrolipoyllysine-residue acetyltransferase] S-acetyldihydrolipoyllysine + Thiamin diphosphate (R03270, EC 1.2.4.1). Catalysed by pyruvate dehydrogenase E1 component subunit alpha: ESP131_13380; pyruvate dehydrogenase E1 component subunit beta: ESP131_13375.
3) [Dihydrolipoyllysine-residue acetyltransferase] S-acetyldihydrolipoyllysine => Acetyl-CoA + Enzyme N6-(dihydrolipoyl)lysine. Acetyl-CoA + Enzyme N6-(dihydrolipoyl)lysine <=> CoA + [Dihydrolipoyllysine-residue acetyltransferase] S-acetyldihydrolipoyllysine (R02569, EC 2.3.1.12). Catalysed by pyruvate dehydrogenase E2 component (dihydrolipoyllysine-residue acetyltransferase): ESP131_13370.
- Alternative to steps 1-3: Pyruvate => Acetyl-CoA. Pyruvate + CoA + NAD+ <=> Acetyl-CoA + CO2 + NADH + H+ (R00209, EC 1.2.1.104). Catalysed by pyruvate dehydrogenase E1 component subunit alpha: ESP131_13380; pyruvate dehydrogenase E1 component subunit beta: ESP131_13375; dihydrolipoyl dehydrogenase: ESP131_04410, ESP131_13365, ESP131_07210; pyruvate dehydrogenase E2 component (dihydrolipoyllysine-residue acetyltransferase): ESP131_13370.
4) Enzyme N6-(dihydrolipoyl)lysine <=> Enzyme N6-(lipoyl)lysine. Enzyme N6-(dihydrolipoyl)lysine + NAD+ <=> Enzyme N6-(lipoyl)lysine + NADH + H+ (R07618, EC 1.8.1.4). Catalysed by dihydrolipoyl dehydrogenase: ESP131_04410, ESP131_13365, ESP131_07210.

## Glycine cleavage system (module M00621, complete in this genome)
1) Glycine + Lipoylprotein <=> [Protein]-S8-aminomethyldihydrolipoyllysine + CO2 (R03425, EC 1.4.4.2). Catalysed by glycine cleavage system P protein (glycine dehydrogenase) subunit 1: ESP131_07065; glycine cleavage system P protein (glycine dehydrogenase) subunit 2: ESP131_07070.
2) [Protein]-S8-aminomethyldihydrolipoyllysine + Tetrahydrofolate <=> Dihydrolipoylprotein + 5,10-Methylenetetrahydrofolate + Ammonia (R04125, EC 2.1.2.10). Catalysed by glycine cleavage system T protein (aminomethyltransferase): ESP131_07060.
3) Dihydrolipoylprotein <=> Lipoylprotein. Dihydrolipoylprotein + NAD+ <=> Lipoylprotein + NADH + H+ (R03815, EC 1.8.1.4). Catalysed by dihydrolipoyl dehydrogenase: ESP131_04410, ESP131_13365, ESP131_07210.
4) From the substrate of step 2: Glycine + Tetrahydrofolate => Ammonia + 5,10-Methylenetetrahydrofolate. Glycine + Tetrahydrofolate + NAD+ <=> 5,10-Methylenetetrahydrofolate + Ammonia + CO2 + NADH + H+ (R01221, EC 1.4.1.27). Catalysed by glycine cleavage system P protein (glycine dehydrogenase) subunit 1: ESP131_07065; glycine cleavage system P protein (glycine dehydrogenase) subunit 2: ESP131_07070; dihydrolipoyl dehydrogenase: ESP131_04410, ESP131_13365, ESP131_07210; glycine cleavage system T protein (aminomethyltransferase): ESP131_07060; glycine cleavage system H protein: ESP131_15035.

## Lipoic acid biosynthesis, animals and bacteria, octanoyl-ACP => dihydrolipoyl-H => dihydrolipoyl-E2 (module M00883, complete in this genome)
1) Octanoyl-[acp] => [Glycine cleavage system H]-N6-octanoyl-L-lysine. Octanoyl-[acp] + Glycine cleavage system H <=> [Glycine cleavage system H]-N6-octanoyl-L-lysine + Acyl-carrier protein (R12428, EC 2.3.1.181). Catalysed by lipoyl(octanoyl) transferase: ESP131_07080.
2) [Glycine cleavage system H]-N6-octanoyl-L-lysine => Dihydrolipoylprotein. [Glycine cleavage system H]-N6-octanoyl-L-lysine + [Fe-S] cluster scaffold protein carrying a [4Fe-4S]2+ cluster + 2 S-Adenosyl-L-methionine + 2 Reduced [2Fe-2S] ferredoxin + 8 H+ <=> Dihydrolipoylprotein + [Fe-S] cluster scaffold protein + 2 Hydrogen sulfide + 4 Fe2+ + 2 L-Methionine + 2 5'-Deoxyadenosine + 2 Oxidized [2Fe-2S] ferredoxin (R12424, EC 2.8.1.8). Catalysed by lipoyl synthase: ESP131_14940.
3) Dihydrolipoylprotein => Enzyme N6-(dihydrolipoyl)lysine. Dihydrolipoylprotein + Lipoyl-carrier protein E2 <=> Glycine cleavage system H + Enzyme N6-(dihydrolipoyl)lysine (R12432, EC 2.3.1.204). Catalysed by lipoyl-[GcvH]:protein N-lipoyltransferase: ESP131_03665.

## Further reactions
- [Lipoyl-carrier protein E2]-N6-octanoyl-L-lysine => Enzyme N6-(dihydrolipoyl)lysine. [Lipoyl-carrier protein E2]-N6-octanoyl-L-lysine + [Fe-S] cluster scaffold protein carrying a [4Fe-4S]2+ cluster + 2 S-Adenosyl-L-methionine + 2 Reduced [2Fe-2S] ferredoxin + 8 H+ <=> Enzyme N6-(dihydrolipoyl)lysine + [Fe-S] cluster scaffold protein + 2 Hydrogen sulfide + 4 Fe2+ + 2 L-Methionine + 2 5'-Deoxyadenosine + 2 Oxidized [2Fe-2S] ferredoxin (R12423, EC 2.8.1.8). Catalysed by lipoyl synthase: ESP131_14940.
- Links Enzyme N6-(dihydrolipoyl)lysine + 2-Methylpropanoyl-CoA and [Dihydrolipoyllysine-residue (2-methylpropanoyl)transferase] S-(2-methylpropanoyl)dihydrolipoyllysine. 2-Methylpropanoyl-CoA + Enzyme N6-(dihydrolipoyl)lysine <=> CoA + [Dihydrolipoyllysine-residue (2-methylpropanoyl)transferase] S-(2-methylpropanoyl)dihydrolipoyllysine (R02662, EC 2.3.1.168). Catalysed by 2-oxoisovalerate dehydrogenase E2 component (dihydrolipoyl transacylase): ESP131_07225, ESP131_04415.
- Links Enzyme N6-(dihydrolipoyl)lysine + (S)-2-Methylbutanoyl-CoA and [Dihydrolipoyllysine-residue (2-methylpropanoyl)transferase] S-(2-methylbutanoyl)dihydrolipoyllysine. (S)-2-Methylbutanoyl-CoA + Enzyme N6-(dihydrolipoyl)lysine <=> CoA + [Dihydrolipoyllysine-residue (2-methylpropanoyl)transferase] S-(2-methylbutanoyl)dihydrolipoyllysine (R03174, EC 2.3.1.168). Catalysed by 2-oxoisovalerate dehydrogenase E2 component (dihydrolipoyl transacylase): ESP131_07225, ESP131_04415.
- Links Enzyme N6-(dihydrolipoyl)lysine + 3-Methylbutanoyl-CoA and [Dihydrolipoyllysine-residue (2-methylpropanoyl)transferase] S-(3-methylbutanoyl)dihydrolipoyllysine. 3-Methylbutanoyl-CoA + Enzyme N6-(dihydrolipoyl)lysine <=> CoA + [Dihydrolipoyllysine-residue (2-methylpropanoyl)transferase] S-(3-methylbutanoyl)dihydrolipoyllysine (R04097, EC 2.3.1.168). Catalysed by 2-oxoisovalerate dehydrogenase E2 component (dihydrolipoyl transacylase): ESP131_07225, ESP131_04415.
- 2-Oxoglutarate + Thiamin diphosphate => 3-Carboxy-1-hydroxypropyl-ThPP. 2-Oxoglutarate + Thiamin diphosphate <=> 3-Carboxy-1-hydroxypropyl-ThPP + CO2 (R00621, EC 1.2.4.2). Catalysed by 2-oxoglutarate dehydrogenase E1 component: ESP131_11825.
- 3-Carboxy-1-hydroxypropyl-ThPP + Enzyme N6-(lipoyl)lysine <=> [Dihydrolipoyllysine-residue succinyltransferase] S-succinyldihydrolipoyllysine + Thiamin diphosphate (R03316, EC 1.2.4.2). Catalysed by 2-oxoglutarate dehydrogenase E1 component: ESP131_11825.
- Links Thiamin diphosphate + 3-Methyl-2-oxobutanoic acid and 2-Methyl-1-hydroxypropyl-ThPP. 3-Methyl-2-oxobutanoic acid + Thiamin diphosphate <=> 2-Methyl-1-hydroxypropyl-ThPP + CO2 (R07599, EC 1.2.4.4). Catalysed by 2-oxoisovalerate dehydrogenase E1 component subunit alpha: ESP131_07215, ESP131_04425; 2-oxoisovalerate dehydrogenase E1 component subunit beta: ESP131_07220, ESP131_04420.
- Links 2-Methyl-1-hydroxypropyl-ThPP + Enzyme N6-(lipoyl)lysine and Thiamin diphosphate + [Dihydrolipoyllysine-residue (2-methylpropanoyl)transferase] S-(2-methylpropanoyl)dihydrolipoyllysine. 2-Methyl-1-hydroxypropyl-ThPP + Enzyme N6-(lipoyl)lysine <=> [Dihydrolipoyllysine-residue (2-methylpropanoyl)transferase] S-(2-methylpropanoyl)dihydrolipoyllysine + Thiamin diphosphate (R07600, EC 1.2.4.4). Catalysed by 2-oxoisovalerate dehydrogenase E1 component subunit alpha: ESP131_07215, ESP131_04425; 2-oxoisovalerate dehydrogenase E1 component subunit beta: ESP131_07220, ESP131_04420.
- Links Thiamin diphosphate + 4-Methyl-2-oxopentanoate and 3-Methyl-1-hydroxybutyl-ThPP. 4-Methyl-2-oxopentanoate + Thiamin diphosphate <=> 3-Methyl-1-hydroxybutyl-ThPP + CO2 (R07601, EC 1.2.4.4). Catalysed by 2-oxoisovalerate dehydrogenase E1 component subunit alpha: ESP131_07215, ESP131_04425; 2-oxoisovalerate dehydrogenase E1 component subunit beta: ESP131_07220, ESP131_04420.
- Links 3-Methyl-1-hydroxybutyl-ThPP + Enzyme N6-(lipoyl)lysine and Thiamin diphosphate + [Dihydrolipoyllysine-residue (2-methylpropanoyl)transferase] S-(3-methylbutanoyl)dihydrolipoyllysine. 3-Methyl-1-hydroxybutyl-ThPP + Enzyme N6-(lipoyl)lysine <=> [Dihydrolipoyllysine-residue (2-methylpropanoyl)transferase] S-(3-methylbutanoyl)dihydrolipoyllysine + Thiamin diphosphate (R07602, EC 1.2.4.4). Catalysed by 2-oxoisovalerate dehydrogenase E1 component subunit alpha: ESP131_07215, ESP131_04425; 2-oxoisovalerate dehydrogenase E1 component subunit beta: ESP131_07220, ESP131_04420.
- Links Thiamin diphosphate + (S)-3-Methyl-2-oxopentanoic acid and 2-Methyl-1-hydroxybutyl-ThPP. (S)-3-Methyl-2-oxopentanoic acid + Thiamin diphosphate <=> 2-Methyl-1-hydroxybutyl-ThPP + CO2 (R07603, EC 1.2.4.4). Catalysed by 2-oxoisovalerate dehydrogenase E1 component subunit alpha: ESP131_07215, ESP131_04425; 2-oxoisovalerate dehydrogenase E1 component subunit beta: ESP131_07220, ESP131_04420.
- Links 2-Methyl-1-hydroxybutyl-ThPP + Enzyme N6-(lipoyl)lysine and Thiamin diphosphate + [Dihydrolipoyllysine-residue (2-methylpropanoyl)transferase] S-(2-methylbutanoyl)dihydrolipoyllysine. 2-Methyl-1-hydroxybutyl-ThPP + Enzyme N6-(lipoyl)lysine <=> [Dihydrolipoyllysine-residue (2-methylpropanoyl)transferase] S-(2-methylbutanoyl)dihydrolipoyllysine + Thiamin diphosphate (R07604, EC 1.2.4.4). Catalysed by 2-oxoisovalerate dehydrogenase E1 component subunit alpha: ESP131_07215, ESP131_04425; 2-oxoisovalerate dehydrogenase E1 component subunit beta: ESP131_07220, ESP131_04420.
- [Dihydrolipoyllysine-residue succinyltransferase] S-glutaryldihydrolipoyllysine => Enzyme N6-(dihydrolipoyl)lysine + Glutaryl-CoA. Glutaryl-CoA + Enzyme N6-(dihydrolipoyl)lysine <=> CoA + [Dihydrolipoyllysine-residue succinyltransferase] S-glutaryldihydrolipoyllysine (R02571, EC 2.3.1.61). Catalysed by 2-oxoglutarate dehydrogenase E2 component (dihydrolipoamide succinyltransferase): ESP131_11820.
- [Dihydrolipoyllysine-residue succinyltransferase] S-succinyldihydrolipoyllysine => Succinyl-CoA + Enzyme N6-(dihydrolipoyl)lysine. Succinyl-CoA + Enzyme N6-(dihydrolipoyl)lysine <=> CoA + [Dihydrolipoyllysine-residue succinyltransferase] S-succinyldihydrolipoyllysine (R02570, EC 2.3.1.61). Catalysed by 2-oxoglutarate dehydrogenase E2 component (dihydrolipoamide succinyltransferase): ESP131_11820.
- (R)-Lipoate => Lipoyl-AMP. ATP + (R)-Lipoate <=> Diphosphate + Lipoyl-AMP (R07770, EC 6.3.1.20). Catalysed by lipoate---protein ligase: ESP131_06235.
- Octanoic acid => [Lipoyl-carrier protein E2]-N6-octanoyl-L-lysine. ATP + Octanoic acid + Lipoyl-carrier protein E2 <=> [Lipoyl-carrier protein E2]-N6-octanoyl-L-lysine + AMP + Diphosphate (R12429, EC 6.3.1.20). Catalysed by lipoate---protein ligase: ESP131_06235.
- (R)-Lipoate => Lipoylprotein. ATP + (R)-Lipoate + Glycine cleavage system H <=> Lipoylprotein + AMP + Diphosphate (R12433, EC 6.3.1.20). Catalysed by lipoate---protein ligase: ESP131_06235.
- Dihydrolipoate => Dihydrolipoyl-AMP. ATP + Dihydrolipoate <=> Dihydrolipoyl-AMP + Diphosphate (R12434). Catalysed by lipoate---protein ligase: ESP131_06235.
- (R)-Lipoate => Enzyme N6-(lipoyl)lysine. ATP + (R)-Lipoate + Lipoyl-carrier protein E2 <=> Enzyme N6-(lipoyl)lysine + AMP + Diphosphate (R12449, EC 6.3.1.20). Catalysed by lipoate---protein ligase: ESP131_06235.

## Modules complete in this genome
- Glycine cleavage system (M00621)
- Pyruvate oxidation, pyruvate => acetyl-CoA (M00307)
- Lipoic acid biosynthesis, animals and bacteria, octanoyl-ACP => dihydrolipoyl-H => dihydrolipoyl-E2 (M00883)
